Phosphatidylethanolamine biosynthesis in Synchytrium endobioticum

Class: Phospholipid metabolism. Proteins placed by automatic annotation (unreviewed entries).

Sub-pathway: phosphatidylethanolamine from CDP-diacylglycerol
Step 2 of 2: phosphatidylserine decarboxylase (EC 4.1.1.65). Genes: PSD1 (SeMB42_g05150, A0A507CT94)
  a 1,2-diacyl-sn-glycero-3-phospho-L-serine + H(+) = a 1,2-diacyl-sn-glycero-3-phosphoethanolamine + CO2 [RHEA:20828]
